Organism: Cenchrus purpureus
Source: MapMan bin assignment (PLAZA 5.0)

Genes assigned to this bin (3):
- GWHGAORA015715
- GWHGAORA058693
- GWHGAORA058697

MapMan bin: RNA biosynthesis > RNA polymerase II-dependent transcription > transcription co-activation > MEDIATOR complex > head module > component MED18
Identifier: 15.3.4.4.1.5
Parent bin: RNA biosynthesis > RNA polymerase II-dependent transcription > transcription co-activation > MEDIATOR complex > head module
